Iron-sulfur cluster biosynthesis in Komagataella phaffii GS115

Class: Cofactor biosynthesis. Proteins placed by automatic annotation (unreviewed entries).

Other members. Genes: PAS_chr2-1_0143 (C4QZS6)
